Threonine and Lysine Metabolism in Leptotrichia trevisanii DSM 22070
Subsystem of EMBL GEMs Leptotrichia trevisanii DSM 22070, a genome-scale metabolic model of Leptotrichia trevisanii DSM 22070. It holds 13 reactions and 12 genes.
The model file names no subsystems; reactions are grouped by the subsystem or pathway that their identifiers have in BiGG, VMH, KEGG or MetaCyc, so a group may be only a fragment of its pathway.

reaction | equation | compartment | EC | gene rule | PMID
ASPK: Aspartate kinase | L-Aspartate + ATP <-> 4-Phospho-L-aspartate + ADP | cytosol | 2.7.2.4 | WP_026748746.1 or WP_026749311.1 | -
ASAD: Aspartate-semialdehyde dehydrogenase | L-Aspartate 4-semialdehyde + NADP+ + Phosphate <-> 4-Phospho-L-aspartate + H+ + NADPH | cytosol | 1.2.1.11 | - | -
HSDy: Homoserine dehydrogenase (NADPH) | L-Homoserine + NADP+ <-> L-Aspartate 4-semialdehyde + H+ + NADPH | cytosol | 1.1.1.3 | WP_026749312.1 | -
DHDPS: Dihydrodipicolinate synthase | L-Aspartate 4-semialdehyde + Pyruvate -> 2,3-Dihydrodipicolinate + H+ + 2 H2O | cytosol | - | WP_026748750.1 | -
DHDPRy: Dihydrodipicolinate reductase (NADPH) | 2,3-Dihydrodipicolinate + H+ + NADPH -> NADP+ + 2,3,4,5-Tetrahydrodipicolinate | cytosol | 1.3.1.26 | WP_026749527.1 | -
THDPS: Tetrahydrodipicolinate succinylase | H2O + Succinyl-CoA + 2,3,4,5-Tetrahydrodipicolinate -> CoA + N-Succinyl-2-L-amino-6-oxoheptanedioate | cytosol | 2.3.1.117 | WP_026747819.1 | -
SDPTA: Succinyldiaminopimelate transaminase | 2-Oxoglutarate + N-Succinyl-LL-2,6-diaminoheptanedioate <-> L-Glutamate + N-Succinyl-2-L-amino-6-oxoheptanedioate | cytosol | 2.6.1.17 | - | -
HSK: Homoserine kinase | ATP + L-Homoserine -> ADP + H+ + O-Phospho-L-homoserine | cytosol | 2.7.1.39 | WP_026748984.1 | -
THRS: Threonine synthase | H2O + O-Phospho-L-homoserine -> Phosphate + L-Threonine | cytosol | 4.2.3.1 | WP_026749281.1 | -
SDPDS: Succinyl-diaminopimelate desuccinylase | H2O + N-Succinyl-LL-2,6-diaminoheptanedioate -> LL-2,6-Diaminoheptanedioate + Succinate | cytosol | 3.5.1.18 | WP_084533542.1 | -
DAPE: Diaminopimelate epimerase | LL-2,6-Diaminoheptanedioate <-> Meso-2,6-Diaminoheptanedioate | cytosol | 5.1.1.7 | WP_026748749.1 | -
DAPDC: Diaminopimelate decarboxylase | Meso-2,6-Diaminoheptanedioate + H+ -> CO2 + L-Lysine | cytosol | 4.1.1.20 | WP_026748745.1 | -
LYSDC: Lysine decarboxylase | H+ + L-Lysine -> 1,5-Diaminopentane + CO2 | cytosol | 4.1.1.18 | WP_026748269.1 | -